DTDP-L-rhamnose biosynthesis in Idiomarina seosinensis

Class: Carbohydrate biosynthesis. Proteins placed by automatic annotation (unreviewed entries).

Member: dTDP-4-dehydrorhamnose 3,5-epimerase (EC 5.1.3.13). Genes: rfbC (CWI81_00110, A0A432ZGA1)
  dTDP-4-dehydro-6-deoxy-alpha-D-glucose = dTDP-4-dehydro-beta-L-rhamnose [RHEA:16969]
Member: dTDP-4-dehydrorhamnose reductase (EC 1.1.1.133). Genes: CWI81_00100 (A0A432ZG40)
  dTDP-beta-L-rhamnose + NADP(+) = dTDP-4-dehydro-beta-L-rhamnose + NADPH + H(+) [RHEA:21796]
